Organism: Vanilla planifolia
Source: MapMan bin assignment (PLAZA 5.0)

Iron (3):
HPP92_008699, HPP92_001147, HPP92_001060

Manganese (2):
HPP92_002074 HPP92_002085

Copper/zinc (5):
HPP92_025381, HPP92_018412, HPP92_018409, HPP92_020826, HPP92_006105

Copper chaperone (1):
HPP92_021079

MapMan bin: Redox homeostasis > enzymatic reactive oxygen scavenging > superoxide dismutase activities
Identifier: 10.2.1
Parent bin: Redox homeostasis > enzymatic reactive oxygen scavenging
Child terms with annotated genes: Redox homeostasis > enzymatic reactive oxygen scavenging > superoxide dismutase activities > iron superoxide dismutase (FSD) (3); Redox homeostasis > enzymatic reactive oxygen scavenging > superoxide dismutase activities > manganese superoxide dismutase (MSD) (2); Redox homeostasis > enzymatic reactive oxygen scavenging > superoxide dismutase activities > copper/zinc superoxide dismutase (CSD) (5); Redox homeostasis > enzymatic reactive oxygen scavenging > superoxide dismutase activities > copper chaperone (CCS) (1)
